A KEGG organism pathway
Organism: Hermetia illucens (black soldier fly) (Eukaryotes > Animals > Insects > Diptera)
Projected from a reference pathway through KEGG orthologs, so not all of it need apply to this organism.

## Reaction sequence 1
(1) D-Galactose <=> alpha-D-Galactose (R10619, EC 5.1.3.3). Catalysed by aldose 1-epimerase: 119657751.
(2) alpha-D-Galactose => alpha-D-Galactose 1-phosphate. ATP + alpha-D-Galactose <=> ADP + alpha-D-Galactose 1-phosphate (R01092, EC 2.7.1.6). Catalysed by galactokinase: 119654254.
(3) alpha-D-Galactose 1-phosphate + UDP-glucose <=> UDP-alpha-D-galactose + D-Glucose 1-phosphate. UDP-glucose + alpha-D-Galactose 1-phosphate <=> D-Glucose 1-phosphate + UDP-alpha-D-galactose (R00955, EC 2.7.7.12). Catalysed by UDPglucose--hexose-1-phosphate uridylyltransferase: Galt (119651430).
(4) UDP-alpha-D-galactose <=> UDP-glucose. UDP-glucose <=> UDP-alpha-D-galactose (R00291, EC 5.1.3.2). Catalysed by UDP-glucose 4-epimerase: 119646154, Gale (119654710).

## Further reactions
  D-Galactose <=> Galactitol. D-Galactose + NADH + H+ <=> Galactitol + NAD+ (R01093, EC 1.1.1.21). Catalysed by aldehyde reductase: 119648739, 119648764, 119649235, 119649454, 119649550, 119649551, 119649552, 119649553, 119649554, 119649555, 119649556, 119649557, 119649558, 119649744, 119649999, 119650038, 119650039, 119650104, 119652612.
  D-Tagatose 6-phosphate <=> D-Tagatose 1,6-bisphosphate. D-Tagatose 6-phosphate + ATP <=> D-Tagatose 1,6-bisphosphate + ADP (R03236, EC 2.7.1.11). Catalysed by 6-phosphofructokinase 1: Pfk (119658869).
  D-Tagatose 6-phosphate <=> D-Tagatose 1,6-bisphosphate. CTP + D-Tagatose 6-phosphate <=> CDP + D-Tagatose 1,6-bisphosphate (R03237, EC 2.7.1.11). Catalysed by 6-phosphofructokinase 1: Pfk.
  D-Tagatose 6-phosphate <=> D-Tagatose 1,6-bisphosphate. UTP + D-Tagatose 6-phosphate <=> UDP + D-Tagatose 1,6-bisphosphate (R03238, EC 2.7.1.11). Catalysed by 6-phosphofructokinase 1: Pfk.
  D-Tagatose 6-phosphate <=> D-Tagatose 1,6-bisphosphate. ITP + D-Tagatose 6-phosphate <=> IDP + D-Tagatose 1,6-bisphosphate (R03239, EC 2.7.1.11). Catalysed by 6-phosphofructokinase 1: Pfk.
  D-Galactose <=> Galactitol. D-Galactose + NADPH + H+ <=> Galactitol + NADP+ (R01095, EC 1.1.1.21). Catalysed by aldehyde reductase: 119648739, 119648764, 119649235, 119649454, 119649550, 119649551, 119649552, 119649553, 119649554, 119649555, 119649556, 119649557, 119649558, 119649744, 119649999, 119650038, 119650039, 119650104, 119652612.
  Lactose => alpha-D-Glucose + D-Galactose. Lactose + H2O <=> alpha-D-Glucose + D-Galactose (R01678, EC 3.2.1.23). Catalysed by beta-galactosidase: 119652343, 119652495, 119652861.
  alpha-D-Glucose <=> alpha-D-Glucose 6-phosphate. ATP + alpha-D-Glucose <=> ADP + alpha-D-Glucose 6-phosphate (R01786, EC 2.7.1.1). Catalysed by hexokinase: Hex-A (119654823), 119660973.
  Sucrose => D-Glucose + D-Fructose. Sucrose + H2O <=> D-Fructose + D-Glucose (R00801, EC 3.2.1.20). Catalysed by alpha-glucosidase: 119652773, 119653561, 119655812, 119661089.
  D-Glucose 1-phosphate <=> UDP-glucose. UTP + D-Glucose 1-phosphate <=> Diphosphate + UDP-glucose (R00289, EC 2.7.7.9). Catalysed by UTP--glucose-1-phosphate uridylyltransferase: UGP (119647814).
  D-Glucose 1-phosphate <=> alpha-D-Glucose 6-phosphate (R00959, EC 5.4.2.2). Catalysed by phosphoglucomutase: Pgm1 (119649232), Pgm2a (119652426).

The pathway described above: Galactose metabolism - Hermetia illucens (black soldier fly)
KEGG pathway his00052
Class: Metabolism > Carbohydrate metabolism

## Modules complete in this genome
  Galactose degradation, Leloir pathway, galactose => alpha-D-glucose-1P (M00632)
  UDP-Gal biosynthesis, Gal => UDP-Gal (M00554)
